# Valine, leucine and isoleucine degradation - Thermococcus chitonophagus
KEGG pathway tch00280
Organism: Thermococcus chitonophagus (Prokaryotes > Archaea > Methanobacteriota > Thermococcus)
Genes are placed on KEGG's reference pathway by orthology. The organism may not use every step.
Class: Metabolism > Amino acid metabolism

Propanoyl-CoA metabolism, propanoyl-CoA => succinyl-CoA (module M00741, partly present):
1. Propanoyl-CoA => (S)-Methylmalonyl-CoA. Reaction R01859. No gene is listed for this step.
2. (S)-Methylmalonyl-CoA <=> (R)-Methylmalonyl-CoA. (R)-Methylmalonyl-CoA <=> (S)-Methylmalonyl-CoA (R02765, EC 5.1.99.1). Catalysed by methylmalonyl-CoA/ethylmalonyl-CoA epimerase: CHITON_0252.
3. (R)-Methylmalonyl-CoA <=> Succinyl-CoA (R00833, EC 5.4.99.2). Catalysed by methylmalonyl-CoA mutase, N-terminal domain: CHITON_1606; methylmalonyl-CoA mutase, C-terminal domain: CHITON_0254.

Further reactions:
- 4-Methyl-2-oxopentanoate => 3-Methylbutanoyl-CoA. 4-Methyl-2-oxopentanoate + CoA + 2 Oxidized ferredoxin <=> 3-Methylbutanoyl-CoA + CO2 + 2 Reduced ferredoxin + H+ (R08566, EC 1.2.7.7). Catalysed by 2-oxoisovalerate ferredoxin oxidoreductase alpha subunit: CHITON_0667; 2-oxoisovalerate ferredoxin oxidoreductase beta subunit: CHITON_0668; 2-oxoisovalerate ferredoxin oxidoreductase delta subunit: CHITON_0666; 2-oxoisovalerate/pyruvate ferredoxin oxidoreductase gamma subunit: CHITON_0665.
- Acetyl-CoA <=> Acetoacetyl-CoA. 2 Acetyl-CoA <=> CoA + Acetoacetyl-CoA (R00238, EC 2.3.1.9). Catalysed by acetyl-CoA C-acetyltransferase: CHITON_0663.
- Acetyl-CoA + Acetoacetyl-CoA => (S)-3-Hydroxy-3-methylglutaryl-CoA. (S)-3-Hydroxy-3-methylglutaryl-CoA + CoA <=> Acetyl-CoA + H2O + Acetoacetyl-CoA (R01978, EC 2.3.3.10). Catalysed by hydroxymethylglutaryl-CoA synthase: CHITON_0664.
- 3-Methyl-2-oxobutanoic acid => 2-Methylpropanoyl-CoA. 3-Methyl-2-oxobutanoic acid + CoA + 2 Oxidized ferredoxin <=> 2-Methylpropanoyl-CoA + CO2 + 2 Reduced ferredoxin + H+ (R07160, EC 1.2.7.7). Catalysed by 2-oxoisovalerate ferredoxin oxidoreductase alpha subunit: CHITON_0667; 2-oxoisovalerate ferredoxin oxidoreductase beta subunit: CHITON_0668; 2-oxoisovalerate ferredoxin oxidoreductase delta subunit: CHITON_0666; 2-oxoisovalerate/pyruvate ferredoxin oxidoreductase gamma subunit: CHITON_0665.
- (S)-3-Methyl-2-oxopentanoic acid => (S)-2-Methylbutanoyl-CoA. (S)-3-Methyl-2-oxopentanoic acid + CoA + 2 Oxidized ferredoxin <=> (S)-2-Methylbutanoyl-CoA + CO2 + 2 Reduced ferredoxin + H+ (R08567, EC 1.2.7.7). Catalysed by 2-oxoisovalerate ferredoxin oxidoreductase alpha subunit: CHITON_0667; 2-oxoisovalerate ferredoxin oxidoreductase beta subunit: CHITON_0668; 2-oxoisovalerate ferredoxin oxidoreductase delta subunit: CHITON_0666; 2-oxoisovalerate/pyruvate ferredoxin oxidoreductase gamma subunit: CHITON_0665.

Compounds on the reference map, across all species:
Acetyl-CoA; Thiamin diphosphate; Succinyl-CoA; Propanoyl-CoA; L-Leucine; 3-Methyl-2-oxobutanoic acid; Acetoacetate; L-Valine; 4-Methyl-2-oxopentanoate; Acetoacetyl-CoA; 2-Methyl-3-oxopropanoate; (S)-3-Hydroxy-3-methylglutaryl-CoA; L-Isoleucine; 2-Methylpropanoyl-CoA; (S)-3-Methyl-2-oxopentanoic acid; (S)-Methylmalonyl-CoA; (R)-3-Amino-2-methylpropanoate; (R)-Methylmalonyl-CoA; Methylmalonate; 3-Methylbutanoyl-CoA; 3-Methylcrotonyl-CoA; 3-Methylglutaconyl-CoA; L-3-Aminoisobutanoate; 2-Methylacetoacetyl-CoA; 2-Methylbut-2-enoyl-CoA; 2-Methylprop-2-enoyl-CoA; (2S,3S)-3-Hydroxy-2-methylbutanoyl-CoA; Branched chain fatty acid; 3-Hydroxyisovaleryl-CoA; (S)-3-Hydroxyisobutyryl-CoA; (S)-3-Hydroxyisobutyrate; (S)-Methylmalonate semialdehyde; Enzyme N6-(lipoyl)lysine; Enzyme N6-(dihydrolipoyl)lysine; 3-Methyl-1-hydroxybutyl-ThPP; [Dihydrolipoyllysine-residue (2-methylpropanoyl)transferase] S-(3-methylbutanoyl)dihydrolipoyllysine; 2-Methyl-1-hydroxypropyl-ThPP; [Dihydrolipoyllysine-residue (2-methylpropanoyl)transferase] S-(2-methylpropanoyl)dihydrolipoyllysine; 2-Methyl-1-hydroxybutyl-ThPP; [Dihydrolipoyllysine-residue (2-methylpropanoyl)transferase] S-(2-methylbutanoyl)dihydrolipoyllysine; (S)-2-Methylbutanoyl-CoA; 3-Hydroxyisovalerate

Related pathways:
- Citrate cycle (TCA cycle); Pyrimidine metabolism; Valine, leucine and isoleucine biosynthesis; Propanoate metabolism; Terpenoid backbone biosynthesis
